Viral life cycle - HIV-1 - Pseudomonas alloputida
KEGG pathway pald03250
Organism: Pseudomonas alloputida (Prokaryotes > Bacteria > other Gammaproteobacteria > Pseudomonas)
Derived from the reference map by orthology, which does not show that the pathway is active here.
Class: Genetic Information Processing > Information processing in viruses

[Genes]
* LU682_007305: peptidylprolyl isomerase A [K03767; EC 5.2.1.8]
